Organism: Sphaceloma murrayae. Proteins placed by automatic annotation (unreviewed entries).

Other members. Genes: CAC42_6508 (A0A2K1QFS8), CAC42_7532 (A0A2K1QXA4), CAC42_3538 (A0A2K1R1R5)

Pathway: oxidative phosphorylation (energy metabolism) in Sphaceloma murrayae.
